Organism: Setaria viridis
Source: MapMan bin assignment (PLAZA 5.0)

Genes assigned to this bin (1):
- LOC117866280 (stachyose synthase)

MapMan bin: Carbohydrate metabolism > oligosaccharide metabolism > stachyose synthase
Identifier: 3.4.3
Parent bin: Carbohydrate metabolism > oligosaccharide metabolism
